Organism: Psychrobacter arcticus 273-4, genome GCF_000012305.1 (Gammaproteobacteria); 2 of 2 orthologous groups of one pathway present.

- AdhE, Succinate-semialdehyde dehydrogenase (COG1012; EC 1.2.1.16): PSYC_RS03805 (WP_041757964.1, 491 aa), PSYC_RS04215 (WP_011280088.1, 488 aa), PSYC_RS04685 (WP_011280177.1, 494 aa), PSYC_RS06710 (WP_011280566.1, 511 aa), PSYC_RS07000 (WP_011280619.1, 496 aa), PSYC_RS08365 (WP_011280876.1, 508 aa)
  (1) succinate semialdehyde + NADP(+) + H2O = succinate + NADPH + 2 H(+). (2) succinate semialdehyde + NAD(+) + H2O = succinate + NADH + 2 H(+)
- PutA, Proline dehydrogenase (COG0506; EC 1.5.5.2): PSYC_RS06485 (WP_011280521.1, 1080 aa)
  L-proline + a quinone = (S)-1-pyrroline-5-carboxylate + a quinol + H(+)

Pathway or system: Proline degradation.
